AGORA2 Klebsiella oxytoca CHS143: Alanine and aspartate metabolism
Organism: Klebsiella oxytoca CHS143
11 reactions and 19 genes.
Reactions are grouped by the subsystem they have in other AGORA2 strains.

1. Alanine glyoxylate aminotransferase (irreversible), EC 2.6.1.44
   L-alanine + glyoxylate -> Glycine + Pyruvate  (cytoplasm)
   Genes: Klebsiella_oxytoca_CHS143__.RAST.CDS.2474 and Klebsiella_oxytoca_CHS143__.RAST.CDS.2474

2. Alanine Racemase, EC 5.1.1.1
   L-alanine <-> D-alanine  (cytoplasm)
   Genes: Klebsiella_oxytoca_CHS143__.RAST.CDS.3867 or Klebsiella_oxytoca_CHS143__.RAST.CDS.694

3. D-alanine--D-alanine ligase (EC 6.3.2.4)
   2 D-alanine + ATP -> ADP + D-Alanyl-D-alanine + proton + hydrogenphosphate  (cytoplasm)

4. D-Amino acid dehydrogenase, EC 1.4.99.1
   D-alanine + Flavin adenine dinucleotide oxidized + Water -> Flavin adenine dinucleotide reduced + Ammonium + Pyruvate  (cytoplasm)
   Genes: Klebsiella_oxytoca_CHS143__.RAST.CDS.3868

5. Argininosuccinate Lyase, EC 4.3.2.1
   N(omega)-(L-Arginino)succinate <-> L-arginine + Fumarate  (cytoplasm)
   Genes: Klebsiella_oxytoca_CHS143__.RAST.CDS.9

6. Argininosuccinate Synthase, EC 6.3.4.5
   L-aspartate + ATP + L-citrulline -> AMP + N(omega)-(L-Arginino)succinate + proton + Diphosphate  (cytoplasm)
   Genes: Klebsiella_oxytoca_CHS143__.RAST.CDS.5673

7. Asparagine Synthase (Glutamine-Hydrolysing), EC 6.3.5.4
   L-aspartate + ATP + L-glutamine + Water -> AMP + L-asparagine + L-glutamate + proton + Diphosphate  (cytoplasm)
   Genes: Klebsiella_oxytoca_CHS143__.RAST.CDS.1987

8. L-Asparagine Amidohydrolase / Cyanoamino Acid Metabolism / Nitrogen Metabolism Ec:3.5.1.1 Ec:3.5.1.38
   L-asparagine + Water -> L-aspartate + Ammonium  (cytoplasm)
   Genes: Klebsiella_oxytoca_CHS143__.RAST.CDS.2635

9. asparagine synthetase, EC 6.3.1.1
   L-aspartate + ATP + Ammonium -> AMP + L-asparagine + proton + Diphosphate  (cytoplasm)
   Genes: Klebsiella_oxytoca_CHS143__.RAST.CDS.127

10. L-aspartase, EC 4.3.1.1
   L-aspartate -> Fumarate + Ammonium  (cytoplasm)
   Genes: Klebsiella_oxytoca_CHS143__.RAST.CDS.771

11. Aspartate Transaminase, EC 2.6.1.1
   2-Oxoglutarate + L-aspartate <-> L-glutamate + Oxaloacetate  (cytoplasm)
   Genes: Klebsiella_oxytoca_CHS143__.RAST.CDS.1863 or Klebsiella_oxytoca_CHS143__.RAST.CDS.2093 or Klebsiella_oxytoca_CHS143__.RAST.CDS.4829 or Klebsiella_oxytoca_CHS143__.RAST.CDS.5455 or Klebsiella_oxytoca_CHS143__.RAST.CDS.1012 or Klebsiella_oxytoca_CHS143__.RAST.CDS.1862 or Klebsiella_oxytoca_CHS143__.RAST.CDS.2355 or Klebsiella_oxytoca_CHS143__.RAST.CDS.1678 or Klebsiella_oxytoca_CHS143__.RAST.CDS.1660

Genes: Klebsiella_oxytoca_CHS143__.RAST.CDS.2474, Klebsiella_oxytoca_CHS143__.RAST.CDS.3867, Klebsiella_oxytoca_CHS143__.RAST.CDS.694, Klebsiella_oxytoca_CHS143__.RAST.CDS.9, Klebsiella_oxytoca_CHS143__.RAST.CDS.5673, Klebsiella_oxytoca_CHS143__.RAST.CDS.1987, Klebsiella_oxytoca_CHS143__.RAST.CDS.127, Klebsiella_oxytoca_CHS143__.RAST.CDS.771, Klebsiella_oxytoca_CHS143__.RAST.CDS.1863, Klebsiella_oxytoca_CHS143__.RAST.CDS.2093, Klebsiella_oxytoca_CHS143__.RAST.CDS.4829, Klebsiella_oxytoca_CHS143__.RAST.CDS.5455, Klebsiella_oxytoca_CHS143__.RAST.CDS.1012, Klebsiella_oxytoca_CHS143__.RAST.CDS.1862, Klebsiella_oxytoca_CHS143__.RAST.CDS.2355, Klebsiella_oxytoca_CHS143__.RAST.CDS.1678, Klebsiella_oxytoca_CHS143__.RAST.CDS.1660, Klebsiella_oxytoca_CHS143__.RAST.CDS.3868, Klebsiella_oxytoca_CHS143__.RAST.CDS.2635